Organism: Lampropedia aestuarii. Proteins placed by automatic annotation (unreviewed entries).

Member: lipid IVA 3-deoxy-D-manno-octulosonic acid transferase (EC 2.4.99.12). Genes: E8K88_02960 (A0A4S5BSF1)
  lipid IVA (E. coli) + CMP-3-deoxy-beta-D-manno-octulosonate = alpha-Kdo-(2->6)-lipid IVA (E. coli) + CMP + H(+) [RHEA:28066]

Pathway: LPS core biosynthesis (bacterial outer membrane biogenesis) in Lampropedia aestuarii.
